A KEGG organism pathway
Organism: Ancylobacter pratisalsi (Prokaryotes > Bacteria > Alphaproteobacteria > Ancylobacter)
Genes are placed on KEGG's reference pathway by orthology. The organism may not use every step.

Reactions
Propenoyl-CoA <=> 3-Hydroxypropionyl-CoA. 3-Hydroxypropionyl-CoA <=> Propenoyl-CoA + H2O (R03045, EC 4.2.1.17). Catalysed by enoyl-CoA hydratase: G3A50_15810.
3-Oxopropanoate => Acetyl-CoA. 3-Oxopropanoate + CoA + NAD+ <=> Acetyl-CoA + CO2 + NADH + H+ (R00705, EC 1.2.1.18, 1.2.1.27). Catalysed by malonate-semialdehyde dehydrogenase (acetylating) / methylmalonate-semialdehyde dehydrogenase: G3A50_10375.
3-Oxopropanoate => Acetyl-CoA. 3-Oxopropanoate + CoA + NADP+ <=> Acetyl-CoA + CO2 + NADPH + H+ (R00706, EC 1.2.1.18). Catalysed by malonate-semialdehyde dehydrogenase (acetylating) / methylmalonate-semialdehyde dehydrogenase: G3A50_10375.
3-Oxopropanoate <=> beta-Alanine. L-Alanine + 3-Oxopropanoate <=> Pyruvate + beta-Alanine (R00907, EC 2.6.1.18). Catalysed by beta-alanine--pyruvate transaminase: G3A50_12305.
beta-Alanine => Pantothenate. ATP + (R)-Pantoate + beta-Alanine <=> AMP + Diphosphate + Pantothenate (R02473, EC 6.3.2.1). Catalysed by pantoate--beta-alanine ligase: G3A50_00410.
L-Aspartate => beta-Alanine. L-Aspartate <=> beta-Alanine + CO2 (R00489, EC 4.1.1.15). Catalysed by glutamate decarboxylase: G3A50_18985.
Malonyl-CoA => Acetyl-CoA. Malonyl-CoA <=> Acetyl-CoA + CO2 (R00233, EC 4.1.1.9). Catalysed by malonyl-CoA decarboxylase: G3A50_17920, G3A50_18565.
5,6-Dihydrouracil <=> 3-Ureidopropionate. 5,6-Dihydrouracil + H2O <=> 3-Ureidopropionate (R02269, EC 3.5.2.2). Catalysed by dihydropyrimidinase: hydA (G3A50_05930), hydA (G3A50_17095).
3-Ureidopropionate <=> beta-Alanine. 3-Ureidopropionate + H2O <=> beta-Alanine + CO2 + Ammonia (R00905, EC 3.5.1.6). Catalysed by beta-ureidopropionase / N-carbamoyl-L-amino-acid hydrolase: G3A50_05935, G3A50_07545.
3-Aminopropanal => beta-Alanine. 3-Aminopropanal + NAD+ + H2O <=> beta-Alanine + NADH + H+ (R00904, EC 1.2.1.3). Catalysed by aldehyde dehydrogenase (NAD+): G3A50_13020, G3A50_21190.
4-Aminobutyraldehyde => 4-Aminobutanoate. 4-Aminobutyraldehyde + NAD+ + H2O <=> 4-Aminobutanoate + NADH + H+ (R02549, EC 1.2.1.19, 1.2.1.3). Catalysed by aldehyde dehydrogenase (NAD+): G3A50_13020, G3A50_21190; aminobutyraldehyde dehydrogenase: G3A50_15495.

This pathway is beta-Alanine metabolism - Ancylobacter pratisalsi.
KEGG pathway apra00410
Class: Metabolism > Metabolism of other amino acids
